# Thiamine metabolism - Tepidimonas sp. HKU77
KEGG pathway tek00730
Organism: Tepidimonas sp. HKU77 (Prokaryotes > Bacteria > Betaproteobacteria > Tepidimonas)
Genes are placed on KEGG's reference pathway by orthology. The organism may not use every step.
Only part of this genome's gene assignments is listed here.
Class: Metabolism > Metabolism of cofactors and vitamins

Reactions:
* Thiamin monophosphate => Thiamin diphosphate. ATP + Thiamin monophosphate <=> ADP + Thiamin diphosphate (R00617, EC 2.7.4.16). Catalysed by thiamine-monophosphate kinase: thiL (ACPP3B_05330).
